Pathway: Brassinosteroid biosynthesis - Alnus glutinosa (common alder)
KEGG pathway aglu00905
Organism: Alnus glutinosa (common alder) (Eukaryotes > Plants > Eudicots > Birch family)
Projected from a reference pathway through KEGG orthologs, so not all of it need apply to this organism.
Class: Metabolism > Metabolism of terpenoids and polyketides

Brassinosteroids are a group of plant steroid hormones that regulate growth and development. More than fifty naturally occurring brassinosteroids have been identified in a wide range of plant species. The most abundant and widely occurring brassinosteroids are C28 steroids, and among them brassinolide (BL) is the most biologically active. Plants have multiple pathways for biosynthesis of BL, which are derived from the steroid biosynthetic pathway. Two pathways from campestanol to castasterone (CS), C6 oxidation and the late-C6 oxidation pathways, operate in many plants. Another branching pathway, the early-C22 oxidation pathway, was demonstrated using a brassinosteroid-deficient mutant of Arabidopsis thaliana. Recently, a new shortcut pathway from campesterol to 6-deoxotyphasterol was demonstrated by a functional analysis of cytochrome P450 monooxygenases responsible for brassinosteroid biosynthesis. Thus, at least four pathways are involved in the biosynthesis of CS, and CS is further metabolized to BL by lactonization of the B ring.

## Castasterone biosynthesis, plants, campesterol => castasterone (module M00371, complete in this genome)
(1) Campesterol => 22alpha-Hydroxy-campesterol. Campesterol + Oxygen + [Reduced NADPH---hemoprotein reductase] <=> 22alpha-Hydroxy-campesterol + [Oxidized NADPH---hemoprotein reductase] + H2O (R07445, EC 1.14.14.178). Catalysed by steroid 22S-hydroxylase: 133864929; steroid 22S-hydroxylase: 133861134, 133861314.
(2) 22alpha-Hydroxy-campesterol => (22S)-22-Hydroxycampest-4-en-3-one. 22alpha-Hydroxy-campesterol + [Reduced NADPH---hemoprotein reductase] + Oxygen <=> (22S)-22-Hydroxycampest-4-en-3-one + [Oxidized NADPH---hemoprotein reductase] + 2 H2O (R07446, EC 1.14.19.79). Catalysed by 3beta,22alpha-dihydroxysteroid 3-dehydrogenase: 133864296.
(3) (22S)-22-Hydroxycampest-4-en-3-one => 22alpha-Hydroxy-5alpha-campestan-3-one. (22S)-22-Hydroxycampest-4-en-3-one + NADPH + H+ <=> 22alpha-Hydroxy-5alpha-campestan-3-one + NADP+ (R07447, EC 1.3.1.22). Catalysed by steroid 5-alpha-reductase: 133872207.
(4) 22alpha-Hydroxy-5alpha-campestan-3-one => 3-Dehydro-6-deoxoteasterone. 22alpha-Hydroxy-5alpha-campestan-3-one + [Reduced NADPH---hemoprotein reductase] + Oxygen <=> 3-Dehydro-6-deoxoteasterone + [Oxidized NADPH---hemoprotein reductase] + H2O (R07791, EC 1.14.14.147). Catalysed by 3-epi-6-deoxocathasterone 23-monooxygenase: 133851729; 3-epi-6-deoxocathasterone 23-monooxygenase: 133862201.
(5) 3-Dehydro-6-deoxoteasterone <=> 6-Deoxotyphasterol. Reaction R07473. No gene is listed for this step.
(6) 6-Deoxotyphasterol => 6-Deoxocastasterone. 6-Deoxotyphasterol + NADPH + H+ + Oxygen <=> 6-Deoxocastasterone + NADP+ + H2O (R07474, EC 1.14.-.-). Catalysed by typhasterol/6-deoxotyphasterol 2alpha-hydroxylase: 133863087.
(7) 6-Deoxocastasterone => 6alpha-Hydroxycastasterone. 6-Deoxocastasterone + Oxygen + [Reduced NADPH---hemoprotein reductase] <=> 6alpha-Hydroxycastasterone + H2O + [Oxidized NADPH---hemoprotein reductase] (R07450, EC 1.14.14.179). Catalysed by brassinosteroid 6-oxygenase: 133858764, 133860886.
(8) 6alpha-Hydroxycastasterone => Castasterone. 6alpha-Hydroxycastasterone + Oxygen + [Reduced NADPH---hemoprotein reductase] <=> Castasterone + 2 H2O + [Oxidized NADPH---hemoprotein reductase] (R07451, EC 1.14.14.179). Catalysed by brassinosteroid 6-oxygenase: 133858764, 133860886.

## Further reactions
- Campest-4-en-3-one => 5alpha-Campestan-3-one. Campest-4-en-3-one + NADPH + H+ <=> 5alpha-Campestan-3-one + NADP+ (R07429, EC 1.3.1.22). Catalysed by steroid 5-alpha-reductase: 133872207.
- 5alpha-Campestan-3-one => 22alpha-Hydroxy-5alpha-campestan-3-one. 5alpha-Campestan-3-one + Oxygen + [Reduced NADPH---hemoprotein reductase] <=> 22alpha-Hydroxy-5alpha-campestan-3-one + [Oxidized NADPH---hemoprotein reductase] + H2O (R07453, EC 1.14.14.178). Catalysed by steroid 22S-hydroxylase: 133864929; steroid 22S-hydroxylase: 133861134, 133861314.
- 6-Deoxocathasterone => 6-Deoxoteasterone. 6-Deoxocathasterone + Oxygen <=> 6-Deoxoteasterone + H2O (R07448, EC 1.14.-.-). Catalysed by 3-epi-6-deoxocathasterone 23-monooxygenase: 133851729; 3-epi-6-deoxocathasterone 23-monooxygenase: 133862201.
- 3-Dehydro-6-deoxoteasterone => 3-Dehydroteasterone. 3-Dehydro-6-deoxoteasterone + 2 Oxygen + 2 [Reduced NADPH---hemoprotein reductase] <=> 3-Dehydroteasterone + 3 H2O + 2 [Oxidized NADPH---hemoprotein reductase] (R07457, EC 1.14.14.179). Catalysed by brassinosteroid 6-oxygenase: 133858764, 133860886.
- Typhasterol => Castasterone. Typhasterol + NADPH + H+ + Oxygen <=> Castasterone + NADP+ + H2O (R07470, EC 1.14.-.-). Catalysed by typhasterol/6-deoxotyphasterol 2alpha-hydroxylase: 133863087.
- Brassinolide <=> 26-Hydroxybrassinolide (R09762, EC 1.14.-.-). Catalysed by PHYB activation tagged suppressor 1: 133857440.
- Castasterone <=> 26-Hydroxycastasterone (R09761, EC 1.14.-.-). Catalysed by PHYB activation tagged suppressor 1: 133857440.
- 6-Deoxoteasterone => Teasterone. 6-Deoxoteasterone + 2 Oxygen + 2 [Reduced NADPH---hemoprotein reductase] <=> Teasterone + 3 H2O + 2 [Oxidized NADPH---hemoprotein reductase] (R07455, EC 1.14.14.179). Catalysed by brassinosteroid 6-oxygenase: 133858764, 133860886.
- 6-Deoxoteasterone <=> 3-Dehydro-6-deoxoteasterone. 6-Deoxoteasterone + [Reduced NADPH---hemoprotein reductase] + Oxygen <=> 3-Dehydro-6-deoxoteasterone + [Oxidized NADPH---hemoprotein reductase] + 2 H2O (R12965, EC 1.14.19.79). Catalysed by 3beta,22alpha-dihydroxysteroid 3-dehydrogenase: 133864296.
- 3-epi-6-Deoxocathasterone => 6-Deoxotyphasterol. 3-epi-6-Deoxocathasterone + [Reduced NADPH---hemoprotein reductase] + Oxygen <=> 6-Deoxotyphasterol + [Oxidized NADPH---hemoprotein reductase] + H2O (R07792, EC 1.14.14.147). Catalysed by 3-epi-6-deoxocathasterone 23-monooxygenase: 133851729; 3-epi-6-deoxocathasterone 23-monooxygenase: 133862201.
- 6-Deoxotyphasterol => Typhasterol. 6-Deoxotyphasterol + 2 Oxygen + 2 [Reduced NADPH---hemoprotein reductase] <=> Typhasterol + 3 H2O + 2 [Oxidized NADPH---hemoprotein reductase] (R07458, EC 1.14.14.179). Catalysed by brassinosteroid 6-oxygenase: 133858764, 133860886.
- Campestanol => 6-Deoxocathasterone. Campestanol + Oxygen + [Reduced NADPH---hemoprotein reductase] <=> 6-Deoxocathasterone + [Oxidized NADPH---hemoprotein reductase] + H2O (R07454, EC 1.14.14.178). Catalysed by steroid 22S-hydroxylase: 133864929; steroid 22S-hydroxylase: 133861134, 133861314.
- 6-Oxocampestanol => Cathasterone. 6-Oxocampestanol + Oxygen + NADPH <=> Cathasterone + NADP+ + H2O (R07430, EC 1.14.13.-). Catalysed by steroid 22S-hydroxylase: 133864929.
- Cathasterone => Teasterone. Cathasterone + Oxygen + Reduced acceptor <=> Teasterone + H2O + Acceptor (R07431, EC 1.14.-.-). Catalysed by 3-epi-6-deoxocathasterone 23-monooxygenase: 133851729; 3-epi-6-deoxocathasterone 23-monooxygenase: 133862201.
- Campest-4-en-3-one => (22S)-22-Hydroxycampest-4-en-3-one. Campest-4-en-3-one + Oxygen + [Reduced NADPH---hemoprotein reductase] <=> (22S)-22-Hydroxycampest-4-en-3-one + [Oxidized NADPH---hemoprotein reductase] + H2O (R07452, EC 1.14.14.178). Catalysed by steroid 22S-hydroxylase: 133864929; steroid 22S-hydroxylase: 133861134, 133861314.
- (22S)-22-Hydroxycampest-4-en-3-one => (22R,23R)-22,23-Dihydroxy-campest-4-en-3-one. (22S)-22-Hydroxycampest-4-en-3-one + [Reduced NADPH---hemoprotein reductase] + Oxygen <=> (22R,23R)-22,23-Dihydroxy-campest-4-en-3-one + [Oxidized NADPH---hemoprotein reductase] + H2O (R07787, EC 1.14.14.147). Catalysed by 3-epi-6-deoxocathasterone 23-monooxygenase: 133851729; 3-epi-6-deoxocathasterone 23-monooxygenase: 133862201.
- 22alpha-Hydroxy-campesterol => (22R,23R)-22,23-Dihydroxycampesterol. 22alpha-Hydroxy-campesterol + [Reduced NADPH---hemoprotein reductase] + Oxygen <=> (22R,23R)-22,23-Dihydroxycampesterol + [Oxidized NADPH---hemoprotein reductase] + H2O (R07786, EC 1.14.14.147). Catalysed by 3-epi-6-deoxocathasterone 23-monooxygenase: 133851729; 3-epi-6-deoxocathasterone 23-monooxygenase: 133862201.

## Modules complete in this genome
- Castasterone biosynthesis, plants, campesterol => castasterone (M00371)
